Organism: Enterospora canceri. Proteins placed by automatic annotation (unreviewed entries).

Sub-pathway: D-glyceraldehyde 3-phosphate and glycerone phosphate from D-glucose
Step 2 of 4: glucose-6-phosphate isomerase (EC 5.3.1.9). Genes: pgi (ECANGB1_2475, A0A1Y1S9A7)
  alpha-D-glucose 6-phosphate = beta-D-fructose 6-phosphate [RHEA:11816]

Not placed at a step:
Other members. Genes: G3P (ECANGB1_38, A0A1Y1S8E3)

Pathway: glycolysis (carbohydrate degradation) in Enterospora canceri.
